One subsystem of AGORA2 Proteus vulgaris FDAARGOS 366, a genome-scale metabolic model of Proteus vulgaris FDAARGOS 366, version 2.01: 5 reactions and 9 genes.
Reactions are grouped by the subsystem they have in other AGORA2 strains.

reaction | equation | compartment | EC | gene rule | PMID
Acetoacetyl Coenzyme A:Acetate Coa-Transferase | Acetoacetate + ATP + CoA -> Acetoacetyl-CoA + AMP + Diphosphate | cytoplasm | 6.2.1.16 | (Proteus_vulgaris_FDAARGOS_366__.RAST.CDS.1275 or Proteus_vulgaris_FDAARGOS_366__.RAST.CDS.2420 or Proteus_vulgaris_FDAARGOS_366__.RAST.CDS.1714) and unknown gene | -
2-Oxobutanoate formate lyase | 2-Oxobutanoate + CoA -> Formate + Propanoyl-CoA | cytoplasm | 2.3.1.54 | Proteus_vulgaris_FDAARGOS_366__.RAST.CDS.3237 or Proteus_vulgaris_FDAARGOS_366__.RAST.CDS.1839 or Proteus_vulgaris_FDAARGOS_366__.RAST.CDS.1193 | -
Phosphate acetyltransferase | phosphate + Propanoyl-CoA -> CoA + Propanoyl phosphate | cytoplasm | 2.3.1.8 | Proteus_vulgaris_FDAARGOS_366__.RAST.CDS.1978 | -
Propionate kinase | ADP + Propanoyl phosphate <-> ATP + Propionate | cytoplasm | 2.7.2.1 | Proteus_vulgaris_FDAARGOS_366__.RAST.CDS.1979 | -
Acetate Coenzyme A Ligase (ADP-Forming) | ATP + CoA + Propionate -> ADP + phosphate + Propanoyl-CoA | cytoplasm | 6.2.1.13 | Proteus_vulgaris_FDAARGOS_366__.RAST.CDS.866 and unknown gene | -

Genes: Proteus_vulgaris_FDAARGOS_366__.RAST.CDS.1275, Proteus_vulgaris_FDAARGOS_366__.RAST.CDS.2420, Proteus_vulgaris_FDAARGOS_366__.RAST.CDS.1714, Proteus_vulgaris_FDAARGOS_366__.RAST.CDS.866, Proteus_vulgaris_FDAARGOS_366__.RAST.CDS.3237, Proteus_vulgaris_FDAARGOS_366__.RAST.CDS.1839, Proteus_vulgaris_FDAARGOS_366__.RAST.CDS.1193, Proteus_vulgaris_FDAARGOS_366__.RAST.CDS.1979, Proteus_vulgaris_FDAARGOS_366__.RAST.CDS.1978

Subsystem: Propanoate metabolism